Non-phosphorylated Entner-Doudoroff pathway in Mycetohabitans rhizoxinica HKI 454

Genome GCF_000198775.1 (Betaproteobacteria); 2 of 11 orthologous groups present.

- Gdh, Glucose 1-dehydrogenase (COG1063; EC 1.1.1.47): RBRH_RS08880 (WP_041753713.1, 354 aa), RBRH_RS15020 (WP_013428994.1, 349 aa)
- GntK, Gluconate kinase (COG3265; EC 2.7.1.12): RBRH_RS01685 (WP_041753021.1, 166 aa)
Not found in this genome: Gld (COG2303), Gnl (COG3386), GntF (COG1070), Gad (COG4948), CutA (COG1529), CutB (COG1319), CutC (COG2080), GckA (COG2379), GarK (COG1929)
